L-histidine biosynthesis in Neolentinus lepideus HHB14362 ss-1

Class: Amino-acid biosynthesis. Proteins placed by automatic annotation (unreviewed entries).

Sub-pathway: L-histidine from 5-phospho-alpha-D-ribose 1-diphosphate
Step 1 of 9: ATP phosphoribosyltransferase (EC 2.4.2.17). Genes: NEOLEDRAFT_1118881 (A0A165QSK7)
  1-(5-phospho-beta-D-ribosyl)-ATP + diphosphate = 5-phospho-alpha-D-ribose 1-diphosphate + ATP [RHEA:18473]
Step 3 of 9: phosphoribosyl-AMP cyclohydrolase (EC 3.5.4.19); phosphoribosyl-ATP diphosphatase (EC 3.6.1.31); histidinol dehydrogenase (EC 1.1.1.23). Genes: NEOLEDRAFT_1075781 (A0A165P143)
  1-(5-phospho-beta-D-ribosyl)-5'-AMP + H2O = 1-(5-phospho-beta-D-ribosyl)-5-[(5-phospho-beta-D-ribosylamino)methylideneamino]imidazole-4-carboxamide [RHEA:20049]
  1-(5-phospho-beta-D-ribosyl)-ATP + H2O = 1-(5-phospho-beta-D-ribosyl)-5'-AMP + diphosphate + H(+) [RHEA:22828]
  L-histidinol + 2 NAD(+) + H2O = L-histidine + 2 NADH + 3 H(+) [RHEA:20641]
Step 4 of 9: 1-(5-phosphoribosyl)-5-[(5-phosphoribosylamino)methylideneamino]imidazole-4-carboxamide isomerase (EC 5.3.1.16). Genes: NEOLEDRAFT_1116129 (A0A165S0F2)
  1-(5-phospho-beta-D-ribosyl)-5-[(5-phospho-beta-D-ribosylamino)methylideneamino]imidazole-4-carboxamide = 5-[(5-phospho-1-deoxy-D-ribulos-1-ylimino)methylamino]-1-(5-phospho-beta-D-ribosyl)imidazole-4-carboxamide [RHEA:15469]
Step 5 of 9: imidazole glycerol-phosphate synthase (EC 4.3.2.10); glutaminase (EC 3.5.1.2). Genes: NEOLEDRAFT_1053958 (A0A165W4C8)
  5-[(5-phospho-1-deoxy-D-ribulos-1-ylimino)methylamino]-1-(5-phospho-beta-D-ribosyl)imidazole-4-carboxamide + L-glutamine = D-erythro-1-(imidazol-4-yl)glycerol 3-phosphate + 5-amino-1-(5-phospho-beta-D-ribosyl)imidazole-4-carboxamide + L-glutamate + H(+) [RHEA:24793]
  L-glutamine + H2O = L-glutamate + NH4(+) [RHEA:15889]
Step 6 of 9: imidazoleglycerol-phosphate dehydratase (EC 4.2.1.19). Genes: NEOLEDRAFT_1167409 (A0A165UP21)
  D-erythro-1-(imidazol-4-yl)glycerol 3-phosphate = 3-(imidazol-4-yl)-2-oxopropyl phosphate + H2O [RHEA:11040]
Step 8 of 9: histidinol-phosphatase (EC 3.1.3.15). Genes: NEOLEDRAFT_1157506 (A0A165QUK6)
  L-histidinol phosphate + H2O = L-histidinol + phosphate [RHEA:14465]
